# Cytoskeleton in muscle cells - Bubalus bubalis (water buffalo)
KEGG pathway bbub04820
Organism: Bubalus bubalis (water buffalo) (Eukaryotes > Animals > Mammals > Artiodactyla)
Derived from the reference map by orthology, which does not show that the pathway is active here.
Class: Cellular Processes > Cell motility

## Genes
  AMPD1 (102400032): AMP deaminase [K01490; EC 3.5.4.6]
  AMPD3 (102403612): AMP deaminase [K01490; EC 3.5.4.6]
  AMPD2 (102409922): AMP deaminase [K01490; EC 3.5.4.6]
  ATP1A3 (102396896): sodium/potassium-transporting ATPase subunit alpha-3 isoform X1 [K01539; EC 7.2.2.13]
  ATP1A1 (102404308): sodium/potassium-transporting ATPase subunit alpha-1 [K01539; EC 7.2.2.13]
  ATP1A2 (102405290): sodium/potassium-transporting ATPase subunit alpha-2 [K01539; EC 7.2.2.13]
  ATP1A4 (102405960): sodium/potassium-transporting ATPase subunit alpha-4 isoform X2 [K01539; EC 7.2.2.13]
  ATP1B3 (102389327): sodium/potassium-transporting ATPase subunit beta-3 [K01540]
  ATP1B1 (102391404): sodium/potassium-transporting ATPase subunit beta-1 [K01540]
  ATP1B4 (102393025): protein ATP1B4 isoform X1 [K01540]
  ATP1B2 (102401420): sodium/potassium-transporting ATPase subunit beta-2 [K01540]
  ENO2 (102389367): gamma-enolase [K01689; EC 4.2.1.11]
  ENO1 (102400524): alpha-enolase isoform X1 [K01689; EC 4.2.1.11]
  ENO3 (102413593): beta-enolase isoform X1 [K01689; EC 4.2.1.11]
  DAAM2 (102397616): disheveled-associated activator of morphogenesis 2 isoform X2 [K04512]
  DAAM1 (102409783): disheveled-associated activator of morphogenesis 1 isoform X2 [K04512]
  THBS3 (102396797): thrombospondin-3 [K04659]
  THBS4 (102398782): thrombospondin-4 [K04659]
  COMP (102402152): cartilage oligomeric matrix protein [K04659]
  THBS2 (102407341): thrombospondin-2 isoform X1 [K04659]
  DCN (102401740): decorin [K04660]
  LAMA1 (102398304): laminin subunit alpha-1 [K05637]
  LAMA2 (102413540): laminin subunit alpha-2 isoform X2 [K05637]
  ACTG1 (102393959): actin, cytoplasmic 2 [K05692]
  ACTB (102413719): actin, cytoplasmic 1 isoform X1 [K05692]
  VCL (102406026): vinculin isoform X1 [K05700]
  FN1 (102410593): fibronectin isoform X12 [K05717]
  ITGB1 (102401423): integrin beta-1 isoform X1 [K05719]
  102401695: LOW QUALITY PROTEIN: integrin beta-1-like [K05719]
  MYL1 (102410134): myosin light chain 1/3, skeletal muscle isoform isoform X1 [K05738]
  DIAPH1 (102414815): protein diaphanous homolog 1 isoform X1 [K05740]
  DIAPH2 (102411583): protein diaphanous homolog 2 isoform X4 [K05741]
  DIAPH3 (102391982): protein diaphanous homolog 3 isoform X2 [K05745]
  TNNC1 (102391468): troponin C, slow skeletal and cardiac muscles [K05865]
  SPTAN1 (102395038): spectrin alpha chain, non-erythrocytic 1 isoform X1 [K06114]
  SPTBN5 (102399920): spectrin beta chain, non-erythrocytic 5 isoform X2 [K06115]
  SPTBN1 (102402306): spectrin beta chain, non-erythrocytic 1 isoform X1 [K06115]
  COL1A1 (102391895): collagen alpha-1(I) chain isoform X2 [K06236]
  COL1A2 (102414428): collagen alpha-2(I) chain isoform X1 [K06236]
  COL4A4 (102389047): collagen alpha-4(IV) chain isoform X2 [K06237]
  COL4A5 (102399306): collagen alpha-5(IV) chain isoform X5 [K06237]
  COL4A2 (102403266): collagen alpha-2(IV) chain [K06237]
  COL4A1 (102405654): collagen alpha-1(IV) chain [K06237]
  COL4A6 (102410702): collagen alpha-6(IV) chain isoform X1 [K06237]
  COL4A3 (102416276): collagen alpha-3(IV) chain isoform X1 [K06237]
  COL6A1 (102389816): collagen alpha-1(VI) chain precursor [K06238]
  102391810: LOW QUALITY PROTEIN: collagen alpha-4(VI) chain [K06238]
  COL6A3 (102392465): collagen alpha-3(VI) chain isoform X9 [K06238]
  102393741: collagen alpha-6(VI) chain isoform X2 [K06238]
  COL6A5 (102394387): collagen alpha-5(VI) chain isoform X3 [K06238]
  COL6A2 (102397245): collagen alpha-2(VI) chain isoform X1 [K06238]
  AGRN (102402519): agrin isoform X7 [K06254]
  HSPG2 (102395253): basement membrane-specific heparan sulfate proteoglycan core protein isoform X1 [K06255]
  SDC1 (102400163): syndecan-1 [K06257]
  DAG1 (102404079): dystroglycan [K06265]
  TLN1 (102395333): talin-1 isoform X4 [K06271]
  TLN2 (102416012): talin-2 isoform X1 [K06271]
  ZYX (102406762): zyxin [K06273]
  ITGA2B (102401103): integrin alpha-IIb isoform X1 [K06476]
  ITGA1 (102411404): integrin alpha-1 [K06480]
  ITGA2 (102412068): integrin alpha-2 [K06481]
  ITGA3 (102390332): integrin alpha-3 isoform X1 [K06482]
  ITGA4 (102405463): integrin alpha-4 isoform X3 [K06483]
  ITGA5 (102404538): integrin alpha-5 [K06484]
  ITGA6 (102415854): integrin alpha-6 isoform X1 [K06485]
  ITGAV (102406315): integrin alpha-V isoform X2 [K06487]
  ITGB3 (102391335): integrin beta-3 isoform X1 [K06493]
  ITGB4 (102400042): integrin beta-4 isoform X1 [K06525]
  ITGA7 (102406242): integrin alpha-7 isoform X6 [K06583]
  ITGA8 (102415655): integrin alpha-8 isoform X1 [K06584]
  ITGA9 (102401176): integrin alpha-9 isoform X1 [K06585]
  ITGA10 (102395549): integrin alpha-10 isoform X1 [K06586]
  ITGA11 (102393886): integrin alpha-11 [K06587]
  ITGB5 (102398687): integrin beta-5 [K06588]
  ITGB6 (102395168): integrin beta-6 isoform X1 [K06589]
  ITGB7 (102396110): integrin beta-7 isoform X2 [K06590]
  ITGB8 (102411455): integrin beta-8 isoform X1 [K06591]
  VCAN (102416520): versican core protein isoform X2 [K06793]
  FBN1 (102408080): fibrillin 1 [K06825]
  NID1 (102406885): nidogen (entactin) [K06826]
  NID2 (102413307): nidogen (entactin) [K06826]
  DSG2 (102405253): desmoglein 2 [K07597]
  102406999: desmocollin-2 isoform X2 [K07601]
  VIM (102389075): vimentin [K07606]
  DES (102410291): desmin [K07610]
  LMNB2 (102409781): lamin-B2 [K07611]
  LMNB1 (102411244): lamin-B1 [K07611]
  BGN (102392235): biglycan [K08118]
  COL9A1 (102391279): collagen alpha-1(IX) chain [K08131]
  COL9A2 (102400772): collagen alpha-2(IX) chain isoform X2 [K08131]
  COL9A3 (123464893): collagen alpha-3(IX) chain isoform X1 [K08131]
  CAPN3 (102393431): calpain-3 [K08573; EC 3.4.22.54]
  ANK2 (102396781): ankyrin-2 isoform X13 [K09255]
  ANK3 (102405403): ankyrin-3 isoform X2 [K09259]
  102394237: tropomyosin alpha-3 chain-like isoform X1 [K09290]
  102400496: tropomyosin alpha-3 chain-like isoform X1 [K09290]
  TPM3 (102401750): tropomyosin alpha-3 chain isoform X1 [K09290]
  112583857: tropomyosin alpha-3 chain-like isoform X2 [K09290]
  CSRP2 (102389947): cysteine and glycine-rich protein 2 [K09377]
  CSRP3 (102407925): cysteine and glycine-rich protein 3 isoform X1 [K09377]
  CSRP1 (102411092): cysteine and glycine-rich protein 1 [K09377]
  JUP (102395630): junction plakoglobin [K10056]
  MYL2 (102393988): myosin regulatory light chain 2, ventricular/cardiac muscle isoform isoform X1 [K10351]
  MYH10 (102396900): myosin-10 isoform X1 [K10352]
  MYH11 (102405805): myosin-11 isoform X1 [K10352]
  MYH9 (102410725): myosin-9 [K10352]
  MYH14 (102415018): myosin-14 isoform X1 [K10352]
  ACTA1 (102408987): actin, alpha skeletal muscle [K10354]
  CAPZA2 (102394509): F-actin-capping protein subunit alpha-2 [K10364]
  CAPZA1 (102400072): F-actin-capping protein subunit alpha-1 [K10364]
  CAPZA3 (102402780): F-actin-capping protein subunit alpha-3 [K10364]
  112578000: LOW QUALITY PROTEIN: F-actin-capping protein subunit alpha-1-like [K10364]
  CAPZB (102406000): F-actin-capping protein subunit beta isoform X3 [K10365]
  DMD (102407547): dystrophin isoform X2 [K10366]
  TMOD3 (102403916): tropomodulin-3 isoform X1 [K10370]
  TMOD2 (102404470): tropomodulin-2 isoform X1 [K10370]
  TMOD1 (102405102): tropomodulin-1 [K10370]
  TMOD4 (102415456): tropomodulin-4 [K10370]
  TNNI1 (102408217): troponin I, slow skeletal muscle isoform X2 [K10371]
  TNNT1 (102412726): troponin T, slow skeletal muscle isoform X1 [K10372]
  TPM1 (102390411): tropomyosin alpha-1 chain isoform X16 [K10373]
  TPM2 (102394175): tropomyosin beta chain isoform X2 [K10374]
  TPM4 (102403764): tropomyosin alpha-4 chain isoform X1 [K10375]
  DSP (102411643): desmoplakin isoform X1 [K10381]
  PLEC (102392408): plectin isoform X4 [K10388]
  TRIM54 (102412847): tripartite motif-containing protein 54 [K10653]
  TRIM55 (102402397): tripartite motif-containing protein 55 [K10654]
  TRIM63 (102416323): tripartite motif-containing protein 63 [K10655; EC 2.3.2.27]
  TNNC2 (102408493): troponin C, skeletal muscle [K12042]
  TNNI2 (102404063): troponin I, fast skeletal muscle [K12043]
  TNNI3 (102413284): troponin I, cardiac muscle isoform X1 [K12044]
  TNNT2 (102407672): troponin T, cardiac muscle isoform X5 [K12045]
  TNNT3 (102400505): troponin T, fast skeletal muscle isoform X28 [K12046]
  ACTC1 (102402622): actin, alpha cardiac muscle 1 [K12314]
  ACTG2 (102396917): actin, gamma-enteric smooth muscle isoform X2 [K12315]
  MYBPC1 (102415489): myosin-binding protein C, slow-type isoform X6 [K12557]
  MYBPC2 (102413252): myosin-binding protein C, fast-type [K12558]
  SGCD (102395222): delta-sarcoglycan isoform X3 [K12563]
  SGCG (102404253): gamma-sarcoglycan isoform X1 [K12564]
  SGCA (102393085): alpha-sarcoglycan [K12565]
  SGCB (102395294): beta-sarcoglycan [K12566]
  TTN (102401194): titin isoform X1 [K12567; EC 2.7.11.1]
  MYBPC3 (102397518): myosin-binding protein C, cardiac-type [K12568]
  EMD (102402724): emerin [K12569]
  LMNA (102391844): lamin [K12641]
  PKP2 (102391192): plakophilin 2 [K12642]
  MYL3 (102396703): myosin light chain 3 [K12749]
  MYL4 (102390547): myosin light chain 4 isoform X2 [K12750]
  MYL7 (102398108): myosin regulatory light chain 2, atrial isoform [K12754]
  MYL9 (102390609): myosin regulatory light polypeptide 9 [K12755]
  MYL11 (102415315): myosin regulatory light chain 2, skeletal muscle isoform [K12758]
  ELN (102391978): elastin [K14211]
  102395439: four and a half LIM domains protein 1 [K14365]
  FHL1 (102406359): four and a half LIM domains protein 1 [K14365]
  FHL2 (102412205): four and a half LIM domains protein 2 [K14380]
  SDC2 (102415910): syndecan-2 [K16336]
  SDC3 (102393371): syndecan-3 isoform X1 [K16337]
  SDC4 (102402785): syndecan-4 [K16338]
  THBS1 (102401160): thrombospondin-1 isoform X2 [K16857]
  FBLN2 (102398587): fibulin-2 isoform X2 [K17307]
  FBLN1 (102410309): fibulin-1 isoform X1 [K17307]
  OBSCN (102412498): obscurin isoform X1 [K17531; EC 2.7.11.1]
  MYH6 (102401416): myosin-6 [K17751]
  MYH7 (102413515): myosin-7 [K17751]
  NEB (102408489): nebulin isoform X2 [K18267]
  SYNE1 (102413153): nesprin-1 isoform X1 [K19326]
  SYNE2 (102415744): nesprin-2 isoform X6 [K19346]
  SUN1 (102397842): SUN domain-containing protein 1 isoform X1 [K19347]
  SUN2 (102400171): SUN domain-containing protein 2 isoform X1 [K19347]
  LBR (102404836): delta(14)-sterol reductase LBR [K19532; EC 1.3.1.70]
  COL3A1 (102394969): collagen type III alpha [K19720]
  COL5A2 (102395275): collagen type V/XI/XXIV/XXVII, alpha [K19721]
  COL11A2 (102395601): collagen type V/XI/XXIV/XXVII, alpha [K19721]
  COL24A1 (102406262): collagen type V/XI/XXIV/XXVII, alpha [K19721]
  COL5A3 (102407916): collagen type V/XI/XXIV/XXVII, alpha [K19721]
  COL11A1 (102411572): collagen type V/XI/XXIV/XXVII, alpha [K19721]
  COL5A1 (102414254): collagen type V/XI/XXIV/XXVII, alpha [K19721]
  COL27A1 (102415572): collagen type V/XI/XXIV/XXVII, alpha [K19721]
  LDB3 (102390032): PDZ and LIM domain protein 5/6/7 [K19867]
  PDLIM5 (102399615): PDZ and LIM domain protein 5/6/7 [K19867]
  PDLIM7 (102410195): PDZ and LIM domain protein 5/6/7 [K19867]
  MYOT (102415862): myotilin isoform X2 [K19875]
  TCAP (102396518): telethonin [K19879]
  ACTN2 (102408050): alpha-actinin-2 [K21073]
  ACTN3 (102412732): alpha-actinin-3 isoform X1 [K21073]
  ANKRD1 (102395380): ankyrin repeat domain-containing protein 1 [K21433]
  ANKRD2 (102399354): ankyrin repeat domain-containing protein 2 [K21434]
  ANKRD23 (102406057): ankyrin repeat domain-containing protein 23 [K21438]
  SYNE3 (102389023): nesprin-3 isoform X1 [K21761]
  MYPN (102391157): myopalladin isoform X1 [K22028]
  LMOD1 (102405165): leiomodin-1 [K22030]
  LMOD2 (102412270): leiomodin-2 [K22030]
  LMOD3 (102415860): leiomodin-3 [K22030]
  SSPN (102400727): sarcospan [K22194]
  FBN3 (102401444): fibrillin 2/3 [K23342]
  FBN2 (102404763): fibrillin 2/3 [K23342]
  PDLIM1 (102389917): PDZ and LIM domain protein 1/2/3/4 [K23353]
  PDLIM3 (102400246): PDZ and LIM domain protein 1/2/3/4 [K23353]
  PDLIM4 (102412777): PDZ and LIM domain protein 1/2/3/4 [K23353]
  PDLIM2 (102414642): PDZ and LIM domain protein 1/2/3/4 [K23353]
  SPTBN2 (102407160): spectrin beta chain, non-erythrocytic 2 isoform X2 [K23932]
  FMNL1 (102396895): formin-like protein 1 isoform X3 [K23957]
  FMNL3 (102401477): formin-like protein 3 isoform X8 [K23957]
  FMNL2 (102412359): formin-like protein 2 isoform X7 [K23957]
  INF2 (102399371): inverted formin-2 isoform X2 [K23958]
  SNTA1 (123464887): alpha-1-syntrophin isoform X1 [K24063]
  SNTB1 (102397286): beta-1-syntrophin [K24064]
  SNTB2 (102409780): beta-2-syntrophin [K24064]
  SYNPO2 (102409549): synaptopodin-2 [K24066]
  102390996: myosin-13 [K24220]
  MYH15 (102395940): myosin-15 isoform X2 [K24220]
  102404507: myosin-3 [K24220]
  102405065: myosin-2 [K24220]
  102405376: myosin-1 [K24220]
  102405716: myosin-4 isoform X2 [K24220]
  102406036: myosin-8 [K24220]
  MYH7B (102412651): myosin-7B isoform X1 [K24220]
  FHL3 (102402453): four and a half LIM domains protein 3 [K24414]
  NRAP (102396100): nebulin-related-anchoring protein [K24421]
  MYBPH (102400290): myosin-binding protein H [K24494]
  MYBPHL (102403841): myosin-binding protein H [K24494]
  MYOM2 (102396097): myomesin [K24495]
  MYOM1 (102399188): myomesin [K24495]
  MYOM3 (102401077): myomesin [K24495]
  NEBL (102390196): nebulette isoform X12 [K25865]
  MYOZ3 (102397760): myozenin-3 [K26050]
  MYOZ2 (102408455): myozenin-2 isoform X1 [K26050]
  MYOZ1 (102412564): myozenin-1 [K26050]
  DTNA (102410500): dystrobrevin alpha isoform X1 [K26998]
  SGCE (102415649): epsilon-sarcoglycan isoform X2 [K27061]
  SGCZ (102400415): zeta-sarcoglycan [K27062]
  XIRP2 (102395281): xin actin-binding repeat-containing protein [K27381]
  XIRP1 (102395894): xin actin-binding repeat-containing protein [K27381]
  CKM (102393975): creatine kinase M-type [K27382; EC 2.7.3.2]
  FLNC (102398881): filamin-C isoform X1 [K27393]
  TMEM43 (102399990): transmembrane protein 43 [K27488]
